Organism: Limimaricola pyoseonensis. Proteins placed by automatic annotation (unreviewed entries).

Member: 3-deoxy-8-phosphooctulonate synthase (EC 2.5.1.55). Genes: kdsA (SAMN04488567_2696, A0A1G7G393)
  D-arabinose 5-phosphate + phosphoenolpyruvate + H2O = 3-deoxy-alpha-D-manno-2-octulosonate-8-phosphate + phosphate [RHEA:14053]

Pathway: lipopolysaccharide biosynthesis (bacterial outer membrane biogenesis) in Limimaricola pyoseonensis.
